EMBL GEMs Kocuria kristinae NBRC 15354: Anaplerotic Reactions
Organism: Kocuria kristinae NBRC 15354
4 reactions and 4 genes.
The model file names no subsystems; reactions are grouped by the subsystem or pathway that their identifiers have in BiGG, VMH, KEGG or MetaCyc, so a group may be only a fragment of its pathway.

- L-Malate + NAD+ -> CO2 + NADH + Pyruvate in the cytosol. Malic enzyme (NAD) (EC 1.1.1.39), encoded by WP_058730455.1.
- H2O + Diphosphate -> H+ + 2 Phosphate in the cytosol. Inorganic diphosphatase (EC 3.6.1.1), encoded by WP_058730217.1 or I6G21_RS05500 [WP_058731650_1].
- H2O + Inorganic triphosphate -> H+ + Phosphate + Diphosphate in the cytosol. Inorganic triphosphatase (EC 3.6.1.25), encoded by WP_058730217.1.
- ATP + Oxaloacetate -> ADP + CO2 + Phosphoenolpyruvate in the cytosol. Phosphoenolpyruvate carboxykinase (EC 4.1.1.49), encoded by WP_061225419.1.